Organism: Mus musculus (translated from human by orthology)

Regulation collected from pathway and interaction resources:
Transcription factors without a cited paper, each regulates transcription of [this gene product]: E2f1 [PAZAR, RegNetwork, TRED, DoRothEA confidence A]
Binding partners, no direction known: [this gene product] [DIP, HINT; PMID 25766236, 30792303, 38755204]

Target: Kcnk10
Identifier: Q8BUW1
Protein name: Potassium channel subfamily K member 10